Organism: Homo sapiens

Components:
- CASTOR2 (Cytosolic arginine sensor for mTORC1 subunit 2, UniProt A6NHX0)
- GRB10 (Growth factor receptor-bound protein 10, UniProt Q13322)
- NRF1 (Nuclear respiratory factor 1, UniProt Q16656)
- WDR59 (GATOR2 complex protein WDR59, UniProt Q6PJI9)
- SEH1L (Nucleoporin SEH1, UniProt Q96EE3)
- WDR24 (GATOR2 complex protein WDR24, UniProt Q96S15)
- MIOS (GATOR2 complex protein MIOS, UniProt Q9NXC5)

hu.MAP: huMAP3_04081.1
Evidence: machine learning method evidence used in automatic assertion (ECO:0008004)

Complex: Predicted complex CASTOR2-GRB10-MIOS-NRF1 and others
Complex Portal accession: CPX-15467